UMP biosynthesis via de novo pathway in Lysinibacillus halotolerans

Class: Pyrimidine metabolism. Proteins placed by automatic annotation (unreviewed entries).

Sub-pathway: (S)-dihydroorotate from bicarbonate
Step 1 of 3: carbamoyl-phosphate synthase (glutamine-hydrolyzing) (EC 6.3.5.5); glutaminase (EC 3.5.1.2). Genes: carA (EC501_00300, A0A3M8HHY6)
  hydrogencarbonate + L-glutamine + 2 ATP + H2O = carbamoyl phosphate + L-glutamate + 2 ADP + phosphate + 2 H(+) [RHEA:18633]
  L-glutamine + H2O = L-glutamate + NH4(+) [RHEA:15889]
Step 1 of 3: carbamoyl-phosphate synthase (glutamine-hydrolyzing) (EC 6.3.5.5); carbamoyl-phosphate synthase (ammonia) (EC 6.3.4.16). Genes: carB (EC501_00305, A0A3M8HGY8)
  hydrogencarbonate + L-glutamine + 2 ATP + H2O = carbamoyl phosphate + L-glutamate + 2 ADP + phosphate + 2 H(+) [RHEA:18633]
  hydrogencarbonate + NH4(+) + 2 ATP = carbamoyl phosphate + 2 ADP + phosphate + 2 H(+) [RHEA:18029]
Step 2 of 3: aspartate carbamoyltransferase (EC 2.1.3.2). Genes: pyrB (EC501_00290, A0A3M8HGQ3)
  carbamoyl phosphate + L-aspartate = N-carbamoyl-L-aspartate + phosphate + H(+) [RHEA:20013]
Step 3 of 3: dihydroorotase (EC 3.5.2.3). Genes: pyrC (EC501_00295, A0A3M8HGW4)
  (S)-dihydroorotate + H2O = N-carbamoyl-L-aspartate + H(+) [RHEA:24296]

Sub-pathway: orotate from (S)-dihydroorotate (NAD(+) route)
Step 1 of 1: dihydroorotate dehydrogenase (NAD(+)) (EC 1.3.1.14). Genes: pyrD (EC501_00315, A0A3M8HGX9)
  (S)-dihydroorotate + NAD(+) = orotate + NADH + H(+) [RHEA:13513]
  (S)-dihydroorotate + A = orotate + AH2 [RHEA:18073]

Sub-pathway: UMP from orotate
Step 1 of 2: orotate phosphoribosyltransferase (EC 2.4.2.10). Genes: pyrE (EC501_00325, A0A3M8HH25)
  orotidine 5'-phosphate + diphosphate = orotate + 5-phospho-alpha-D-ribose 1-diphosphate [RHEA:10380]
Step 2 of 2: orotidine-5'-phosphate decarboxylase (EC 4.1.1.23). Genes: pyrF (EC501_00320, A0A3M8HGM5)
  orotidine 5'-phosphate + H(+) = UMP + CO2 [RHEA:11596]

Not placed at a step:
Other members. Genes: pyrK (EC501_00310, A0A3M8HGM6)
